Alanine and Aspartate Metabolism in Coriobacterium glomerans PW2
Subsystem of EMBL GEMs Coriobacterium glomerans PW2, a genome-scale metabolic model of Coriobacterium glomerans PW2. It holds 4 reactions and 4 genes.
The model file names no subsystems; reactions are grouped by the subsystem or pathway that their identifiers have in BiGG, VMH, KEGG or MetaCyc, so a group may be only a fragment of its pathway.

1. Alanine racemase (ALAR), EC 5.1.1.1
   L-Alanine ⇌ D-Alanine  (cytosol)
   Genes: WP_013708069.1

2. L-asparaginase (ASNN), EC 3.5.1.38
   L-Asparagine + H2O → L-Aspartate + Ammonium  (cytosol)
   Genes: WP_041738495.1

3. Asparagine synthase (glutamine-hydrolysing) (ASNS1), EC 6.3.5.4
   L-Aspartate + ATP + L-Glutamine + H2O → AMP + L-Asparagine + L-Glutamate + H+ + Diphosphate  (cytosol)
   Genes: WP_013708031.1

4. Aspartate transaminase (ASPTA), EC 2.6.1.1
   2-Oxoglutarate + L-Aspartate ⇌ L-Glutamate + Oxaloacetate  (cytosol)
   Genes: WP_013708403.1